L-lysine biosynthesis via DAP pathway in Dyella choica

Class: Amino-acid biosynthesis. Proteins placed by automatic annotation (unreviewed entries).

Sub-pathway: (S)-tetrahydrodipicolinate from L-aspartate
Step 2 of 4: aspartate-semialdehyde dehydrogenase (EC 1.2.1.11). Genes: asd (EKH80_05590, A0A3S0PKA3)
  L-aspartate 4-semialdehyde + phosphate + NADP(+) = 4-phospho-L-aspartate + NADPH + H(+) [RHEA:24284]
Step 3 of 4: 4-hydroxy-tetrahydrodipicolinate synthase (EC 4.3.3.7). Genes: dapA (EKH80_01350, A0A3S0PQE0)
  L-aspartate 4-semialdehyde + pyruvate = (2S,4S)-4-hydroxy-2,3,4,5-tetrahydrodipicolinate + H2O + H(+) [RHEA:34171]
Step 4 of 4: 4-hydroxy-tetrahydrodipicolinate reductase (EC 1.17.1.8). Genes: dapB (EKH80_18210, A0A432M1U5)
  (S)-2,3,4,5-tetrahydrodipicolinate + NADP(+) + H2O = (2S,4S)-4-hydroxy-2,3,4,5-tetrahydrodipicolinate + NADPH + H(+) [RHEA:35331]
  (S)-2,3,4,5-tetrahydrodipicolinate + NAD(+) + H2O = (2S,4S)-4-hydroxy-2,3,4,5-tetrahydrodipicolinate + NADH + H(+) [RHEA:35323]

Sub-pathway: LL-2,6-diaminopimelate from (S)-tetrahydrodipicolinate (succinylase route)
Step 1 of 3: 2,3,4,5-tetrahydropyridine-2,6-dicarboxylate N-succinyltransferase (EC 2.3.1.117). Genes: dapD (EKH80_02410, A0A3S0RNK8)
  (S)-2,3,4,5-tetrahydrodipicolinate + succinyl-CoA + H2O = (S)-2-succinylamino-6-oxoheptanedioate + CoA [RHEA:17325]
Step 3 of 3: succinyl-diaminopimelate desuccinylase (EC 3.5.1.18). Genes: dapE (EKH80_02395, A0A3S0S3D0)
  N-succinyl-(2S,6S)-2,6-diaminopimelate + H2O = (2S,6S)-2,6-diaminopimelate + succinate [RHEA:22608]

Sub-pathway: DL-2,6-diaminopimelate from LL-2,6-diaminopimelate
Step 1 of 1: diaminopimelate epimerase (EC 5.1.1.7). Genes: dapF (EKH80_11505, A0A3S0PNN0)
  (2S,6S)-2,6-diaminopimelate = meso-2,6-diaminopimelate [RHEA:15393]

Not placed at a step:
Other members. Genes: EKH80_09045 (A0A432M8U0)
